# Proteasome - Aspergillus chevalieri
KEGG pathway ache03050
Organism: Aspergillus chevalieri (Eukaryotes > Fungi > Ascomycetes > Eurotiomycetes)
Genes are placed on KEGG's reference pathway by orthology. The organism may not use every step.
Only part of this genome's gene assignments is listed here.
Class: Genetic Information Processing > Folding, sorting and degradation

## Genes
ACHE_50219S: uncharacterized protein [K02725; EC 3.4.25.1]
PRE8 (ACHE_60990S): proteasome subunit alpha type-2 [K02726; EC 3.4.25.1]
ACHE_20432A: uncharacterized protein [K02727; EC 3.4.25.1]
ACHE_80690A: uncharacterized protein [K02728; EC 3.4.25.1]
PUP2 (ACHE_40660S): proteasome component pup2 [K02729; EC 3.4.25.1]
SCL1 (ACHE_21101A): proteasome subunit YC7alpha/Y8 (protease YscE subunit 7) [K02730; EC 3.4.25.1]
PRE6 (ACHE_51034A): proteasome subunit alpha type-4 [K02731; EC 3.4.25.1]
PRE7 (ACHE_20441A): proteasome subunit beta type-6 [K02732; EC 3.4.25.1]
PRE1 (ACHE_70869S): proteasome subunit beta type-4 [K02734; EC 3.4.25.1]
PUP3 (ACHE_70850S): proteasome core particle subunit beta 3 [K02735; EC 3.4.25.1]
PRE4 (ACHE_20443S): proteasome subunit beta type-7 [K02736; EC 3.4.25.1]
PRE2 (ACHE_80620A): proteasome subunit beta type-5 [K02737; EC 3.4.25.1]
PRE3 (ACHE_40157S): proteasome subunit beta type-1 [K02738; EC 3.4.25.1]
PUP1 (ACHE_80408S): proteasome core particle subunit beta 2 [K02739; EC 3.4.25.1]
RPN1 (ACHE_41181S): 26S proteasome regulatory subunit N1 [K03028]
RPN11 (ACHE_20727A): multicatalytic endopeptidase [K03030]
RPN12 (ACHE_40398A): 26S proteasome regulatory subunit N12 [K03031]
RPN2 (ACHE_10870S): 26S proteasome regulatory subunit N2 [K03032]
RPN3 (ACHE_70474A): 26S proteasome regulatory subunit N3 [K03033]
ACHE_70416A: uncharacterized protein [K03035]
RPN6 (ACHE_11074A): 26S proteasome regulatory subunit N6 [K03036]
ACHE_80553A: uncharacterized protein [K03037]
RPN8 (ACHE_11260A): 26S proteasome regulatory subunit N8 [K03038]
RPN9 (ACHE_10510A): 26S proteasome regulatory subunit N9 [K03039]
RPT1 (ACHE_70242S): 26S proteasome regulatory subunit T1 [K03061]
RPT2 (ACHE_20326S): 26S proteasome regulatory subunit T2 [K03062]
RPT3 (ACHE_21115S): 26S proteasome regulatory subunit T3 [K03063]
RPT4 (ACHE_11176A): 26S proteasome regulatory subunit T4 [K03064]
RPT5 (ACHE_11087S): 26S proteasome regulatory subunit T5 [K03065]
RPT6 (ACHE_31035S): 26S proteasome regulatory subunit T6 [K03066]
ACHE_30210A: uncharacterized protein [K06691]
NAS2 (ACHE_10148A): 26S proteasome regulatory subunit N4 [K06693]
